Organism: Chlamydomonas reinhardtii
Source: MapMan bin assignment (MapMan 3, JGI v5.5)

MAP kinases;protein (5):
CHLRE_17g698550v5, CHLRE_16g684400v5, CHLRE_12g538300v5, CHLRE_17g723300v5, CHLRE_03g169500v5

MAP kinases;minor CHO metabolism (6):
- CHLRE_01g052800v5 (uncharacterized protein)
- CHLRE_02g111500v5 (uncharacterized protein)
- CHLRE_06g287400v5 (uncharacterized protein)
- CHLRE_06g287450v5 (uncharacterized protein)
- CHLRE_09g395695v5 (uncharacterized protein)
- CHLRE_17g709500v5 (uncharacterized protein)

MapMan bin: cell > cycle;cell > division;signalling
Parent bin: cell > cycle;cell
Child terms with annotated genes: cell > cycle;cell > division;signalling > MAP kinases;protein (5); cell > cycle;cell > division;signalling > MAP kinases;minor CHO metabolism (6)
